A KEGG organism pathway
Organism: Capricornis sumatraensis (Sumatran serow) (Eukaryotes > Animals > Mammals > Artiodactyla)
The steps and any description are KEGG's general ones. This genome's genes are matched to them by orthology.

Interactions and regulation (reference wiring, genes placed by orthology):
Key: -> activation, -| inhibition, => induced expression, =| repressed expression, --- binding, -+- dissociation, ..> indirect effect, -/- lost interaction, ... state change.
LAMC3 group (LAMC3, LAMB4, LAMA2, LAMA1, LAMA5, LAMA3, LAMA4, LAMB1, LAMB3, LAMC1, LAMC2) -> the complex of ITGB1 + ITGA3
138073656 [VCAM1]/138073658 [VCAM1] -> the complex of ITGA9 + ITGB1
FN1 -> the complex of ITGB1 + ITGA5
FN1 -> the complex of ITGAV + ITGB1
COL1A2 group (COL1A2, COL1A1, COL2A1, COL4A6, COL4A5, COL4A3, COL4A4, COL4A1, COL4A2, COL6A3, COL6A2, COL6A1, COL6A5, COL6A6, COL9A2, COL9A1, COL9A3) -> the complex of ITGB1 + ITGA1
LAMC3 group -> the complex of ITGB1 + ITGA1
COL1A2 group -> the complex of ITGA2 + ITGB1
LAMC3 group -> the complex of ITGA2 + ITGB1
CHAD -> the complex of ITGA2 + ITGB1
RELN -> the complex of ITGB1 + ITGA3
THBS3 group (THBS3, THBS4, COMP, THBS2, THBS1) -> the complex of ITGB1 + ITGA3
LAMC3 group -> the complex of ITGB1 + ITGA6
SPP1 -> the complex of ITGA9 + ITGB1
TNXB group (TNXB, TNC, TNR, TNN) -> the complex of ITGA9 + ITGB1
138073656 [VCAM1]/138073658 [VCAM1] -> the complex of ITGB1 + ITGA4
MADCAM1 -> the complex of ITGB1 + ITGA4
CDH1 -> the complex of ITGAE + ITGB7
ICAM3/138085504 [ICAM1] -> the complex of ITGAL + ITGB2
138085504 [ICAM1] -> the complex of ITGAM + ITGB2
FGA/FGB/FGG -> the complex of ITGAM + ITGB2
FN1 -> the complex of ITGA8 + ITGB1
VTN -> the complex of ITGA8 + ITGB1
TNXB group -> the complex of ITGA8 + ITGB1
FBN1 -> the complex of ITGB1 + ITGA5
DSPP -> the complex of ITGB1 + ITGA5
SPP1 -> the complex of ITGB1 + ITGA5
THBS3 group -> the complex of ITGB1 + ITGA5
SPP1 -> the complex of ITGAV + ITGB1
VTN -> the complex of ITGAV + ITGB1
VTN -> the complex of ITGAV + ITGB3
FN1 -> the complex of ITGAV + ITGB3
VWF -> the complex of ITGAV + ITGB3
SPP1 -> the complex of ITGAV + ITGB3
COL1A2 group -> the complex of ITGA10 + ITGB1
COL1A2 group -> the complex of ITGA11 + ITGB1
LAMC3 group -> the complex of ITGB1 + ITGA7
LAMC3 group -> the complex of ITGA6 + ITGB4
FN1 -> the complex of ITGA4 + ITGB7
FN1 -> the complex of ITGB1 + ITGA4
SPP1 -> the complex of ITGB1 + ITGA4
THBS3 group -> the complex of ITGB1 + ITGA4
MADCAM1 -> the complex of ITGA4 + ITGB7
138073656 [VCAM1]/138073658 [VCAM1] -> the complex of ITGA4 + ITGB7
138085504 [ICAM1] -> the complex of ITGAX + ITGB2
FGA/FGB/FGG -> the complex of ITGAX + ITGB2
ICAM3 -> the complex of ITGAD + ITGB2
138073656 [VCAM1]/138073658 [VCAM1] -> the complex of ITGAD + ITGB2
FGA/FGB/FGG -> the complex of ITGAD + ITGB2
the complex of NPNT + FREM1/FREM2 + FRAS1 -> the complex of ITGA8 + ITGB1
FN1 -> the complex of ITGA2B + ITGB3
VWF -> the complex of ITGA2B + ITGB3
THBS3 group -> the complex of ITGA2B + ITGB3
FGA/FGB/FGG -> the complex of ITGA2B + ITGB3
THBS3 group -> the complex of ITGAV + ITGB3
VTN -> the complex of ITGAV + ITGB5
IBSP -> the complex of ITGAV + ITGB5
SPP1 -> the complex of ITGAV + ITGB5
DMP1 -> the complex of ITGAV + ITGB3
FGA/FGB/FGG -> the complex of ITGAV + ITGB3
TGFB1 -> the complex of ITGAV + ITGB5
SPP1 -> the complex of ITGA4 + ITGB7
FN1 -> the complex of ITGAD + ITGB2
VTN -> the complex of ITGA2B + ITGB3
FN1 -> the complex of ITGB6 + ITGAV
TNXB group -> the complex of ITGB6 + ITGAV
FN1 -> the complex of ITGB8 + ITGAV
DSPP -> the complex of ITGB6 + ITGAV
TGFB1 -> the complex of ITGB6 + ITGAV
TGFB1 -> the complex of ITGB8 + ITGAV
CHAD group (LAMC3, CHAD, COL1A2, COL1A1, COL2A1, COL4A6, COL4A5, COL4A3, COL4A4, COL4A1, COL4A2, COL6A3, COL6A2, COL6A1, COL6A5, COL6A6, COL9A2, COL9A1, COL9A3, THBS3, THBS4, COMP, THBS2, FREM1, FREM2, DMP1, DSPP, FBN1, FGA, FGB, FGG, LAMB4, FN1, NPNT, LAMA2, LAMA1, TNXB, TNC, TNR, TNN, IBSP, ICAM3, LAMA5, LAMA3, LAMA4, LAMB1, LAMB3, LAMC1, LAMC2, RELN, SPP1, TGFB1, THBS1, VTN, VWF, FRAS1, MADCAM1, CDH1, 138085504 [ICAM1], 138073656 [VCAM1], 138073658 [VCAM1]) -> the complex of ITGB1 group (ITGB1, ITGB2, ITGB3, ITGB4, ITGB5, ITGB6, ITGB7, ITGB8) + ITGA11 group (ITGA11, ITGA6, ITGA1, ITGA2, ITGA2B, ITGA3, ITGA4, ITGA5, ITGA7, ITGA9, ITGAD, ITGAE, ITGAL, ITGAM, ITGAV, ITGAX, ITGA10, ITGA8)
the complex of ITGB1 group + ITGA11 group -> FLNA/FLNB; TLN2/TLN1; VCL; PXN; ACTN1/ACTN4; FERMT2/FERMT1/FERMT3; the complex of PARVB/PARVG/PARVA + LIMS2/LIMS1 + ILK; PTK2; SRC
PXN -> ACTB/ACTG1
VCL -> ACTB/ACTG1
TLN2/TLN1 -> ACTB/ACTG1
FLNA/FLNB -> ACTB/ACTG1
the complex of PARVB/PARVG/PARVA + LIMS2/LIMS1 + ILK -> ACTB/ACTG1; ARHGEF6
ARHGEF6 -> RAC1/RAC2/RAC3; CDC42
CDC42 -> ACTB/ACTG1 (indirect effect)
RAC1/RAC2/RAC3 -> ACTB/ACTG1 (indirect effect)
ACTN1/ACTN4 -> ACTB/ACTG1
SRC -> PIK3R3 group (PIK3R3, PIK3R2, PIK3R1, PIK3CB, PIK3CA, PIK3CD)
PIK3R3 group -> AKT3/AKT1/AKT2 (indirect effect)
AKT3/AKT1/AKT2 -> MTOR (phosphorylation)
PTK2 -> PIK3R3 group
ILK -| GSK3B (phosphorylation)
ILK -> AKT3/AKT1/AKT2 (phosphorylation)
GSK3B -| CTNNB1 (phosphorylation)
CTNNB1 -> CCND1/CCND2/CCND3 (indirect effect)
VEGFD group (VEGFD, VEGFC, HGF, IGF1, PDGFA, PDGFB, PGF, PDGFD, PDGFC, VEGFA, VEGFB) -> EGFR group (EGFR, ERBB2, FLT1, FLT4, IGF1R, KDR, MET, PDGFRA, PDGFRB)

Genes:
PIK3CB (138077632): phosphatidylinositol-4,5-bisphosphate 3-kinase catalytic subunit alpha/beta/delta [K00922; EC 2.7.1.153]
PIK3CA (138078664): phosphatidylinositol-4,5-bisphosphate 3-kinase catalytic subunit alpha/beta/delta [K00922; EC 2.7.1.153]
PIK3CD (138090579): phosphatidylinositol-4,5-bisphosphate 3-kinase catalytic subunit alpha/beta/delta [K00922; EC 2.7.1.153]
CTNNB1 (138087350): catenin beta 1 [K02105]
PIK3R3 (138072990): phosphoinositide-3-kinase regulatory subunit alpha/beta/delta [K02649]
PIK3R2 (138085299): phosphoinositide-3-kinase regulatory subunit alpha/beta/delta [K02649]
PIK3R1 (138094606): phosphoinositide-3-kinase regulatory subunit alpha/beta/delta [K02649]
GSK3B (138083762): glycogen synthase kinase 3 beta [K03083; EC 2.7.11.26]
VWF (138079338): (RefSeq) von Willebrand factor isoform X1 [K03900]
FGA (138093485): fibrinogen alpha chain [K03903]
FGB (138093677): fibrinogen beta chain [K03904]
FGG (138093749): fibrinogen gamma chain [K03905]
PDGFA (138076081): platelet-derived growth factor subunit A [K04359]
EGFR (138087135): epidermal growth factor receptor [K04361; EC 2.7.10.1]
PDGFRA (138082240): platelet-derived growth factor receptor alpha [K04363; EC 2.7.10.1]
RAC1 (138077173): Ras-related C3 botulinum toxin substrate 1 [K04392]
CDC42 (138077154): cell division control protein 42 [K04393]
FLNA (138070794): filamin-A [K04437]
AKT3 (138090166): RAC serine/threonine-protein kinase [K04456; EC 2.7.11.1]
AKT1 (138095368): RAC serine/threonine-protein kinase [K04456; EC 2.7.11.1]
AKT2 (138095815): RAC serine/threonine-protein kinase [K04456; EC 2.7.11.1]
CCND1 (138082879): G1/S-specific cyclin-D1 [K04503]
THBS3 (138074148): thrombospondin 2/3/4/5 [K04659]
THBS4 (138074291): thrombospondin 2/3/4/5 [K04659]
COMP (138085333): thrombospondin 2/3/4/5 [K04659]
THBS2 (138089765): thrombospondin 2/3/4/5 [K04659]
ERBB2 (138082889): receptor tyrosine-protein kinase erbB-2 [K05083; EC 2.7.10.1]
IGF1R (138094861): insulin-like growth factor 1 receptor [K05087; EC 2.7.10.1]
PDGFRB (138085317): platelet-derived growth factor receptor beta [K05089; EC 2.7.10.1]
FLT1 (138088996): FMS-like tyrosine kinase 1 [K05096; EC 2.7.10.1]
FLT4 (138086435): FMS-like tyrosine kinase 4 [K05097; EC 2.7.10.1]
KDR (138081713): kinase insert domain protein receptor [K05098; EC 2.7.10.1]
MET (138079844): proto-oncogene tyrosine-protein kinase Met [K05099; EC 2.7.10.1]
VEGFA (138069266): vascular endothelial growth factor A [K05448]
VEGFD (138071450): vascular endothelial growth factor C/D [K05449]
VEGFC (138078289): vascular endothelial growth factor C/D [K05449]
PDGFD (138092477): platelet derived growth factor C/D [K05450]
PDGFC (138093887): platelet derived growth factor C/D [K05450]
IGF1 (138077911): insulin-like growth factor 1 [K05459]
HGF (138080368): hepatocyte growth factor [K05460]
LAMC1 (138090615): laminin, gamma 1 [K05635]
LAMB1 (138080142): laminin, beta 1 [K05636]
LAMA2 (138089558): laminin, alpha 1/2 [K05637]
LAMA1 (138097481): laminin, alpha 1/2 [K05637]
CDH1 (138096386): cadherin 1, type 1, E-cadherin [K05689]
ACTB (138076561): actin beta/gamma 1 [K05692]
ACTG1 (138084736): actin beta/gamma 1 [K05692]
ACTN1 (138072894): actinin alpha 1/4 [K05699]
ACTN4 (138095995): actinin alpha 1/4 [K05699]
VCL (138086975): vinculin [K05700]
SRC (138091867): tyrosine-protein kinase Src [K05704; EC 2.7.10.2]
FN1 (138076732): fibronectin 1 [K05717]
ITGAL (138075335): integrin alpha L [K05718]
ITGB1 (138091723): integrin beta 1 [K05719]
PTK2 (138088546): focal adhesion kinase 1 [K05725; EC 2.7.10.2]
ARHGEF6 (138071153): Rho guanine nucleotide exchange factor 6 [K05729]
PXN (138093884): paxillin [K05760]
COL1A2 (138080402): collagen type I alpha [K06236]
COL1A1 (138083374): collagen type I alpha [K06236]
COL4A6 (138071118): collagen type IV alpha [K06237]
COL4A5 (138072038): collagen type IV alpha [K06237]
COL4A3 (138075613): collagen type IV alpha [K06237]
COL4A4 (138077026): collagen type IV alpha [K06237]
COL4A1 (138088977): collagen type IV alpha [K06237]
COL4A2 (138089130): collagen type IV alpha [K06237]
COL6A3 (138073802): collagen type VI alpha [K06238]
COL6A2 (138084875): collagen type VI alpha [K06238]
COL6A1 (138087086): collagen type VI alpha [K06238]
COL6A5 (138092747): collagen type VI alpha [K06238]
COL6A6 (138093124): collagen type VI alpha [K06238]
LAMA5 (138091145): laminin, alpha 3/5 [K06240]
LAMA3 (138097545): laminin, alpha 3/5 [K06240]
LAMA4 (138089627): laminin, alpha 4 [K06241]
LAMB3 (138090401): laminin, beta 3 [K06244]
LAMB4 (138079693): laminin, beta 4 [K06245]
LAMC2 (138090754): laminin, gamma 2 [K06246]
LAMC3 (138074138): laminin, gamma 3 [K06247]
CHAD (138084269): chondroadherin [K06248]
RELN (138079982): reelin [K06249; EC 3.4.21.-]
SPP1 (138081735): secreted phosphoprotein 1 [K06250]
VTN (138083155): vitronectin [K06251]
TNXB (138069705): tenascin [K06252]
TNC (138081231): tenascin [K06252]
TNR (138090440): tenascin [K06252]
TNN (138090848): tenascin [K06252]
IBSP (138082431): integrin binding sialoprotein [K06253]
TLN2 (138072838): talin [K06271]
TLN1 (138081010): talin [K06271]
ILK (138092361): integrin-linked kinase [K06272; EC 2.7.11.1]
PARVB (138077846): parvin [K06275]
PARVG (138078332): parvin [K06275]
PARVA (138093210): parvin [K06275]
ITGAM (138075843): integrin alpha M [K06461]
ITGAX (138075987): integrin alpha X [K06462]
ITGB2 (138078867): integrin beta 2 [K06464]
ITGA2B (138083814): integrin alpha 2B [K06476]
ITGA1 (138094671): integrin alpha 1 [K06480]
ITGA2 (138094324): integrin alpha 2 [K06481]
ITGA3 (138083281): integrin alpha 3 [K06482]
ITGA4 (138076843): integrin alpha 4 [K06483]
ITGA5 (138077769): integrin alpha 5 [K06484]
ITGA6 (138076742): integrin alpha 6 [K06485]
ICAM3 (138085206): intercellular adhesion molecule 3 [K06486]
ITGAV (138075964): integrin alpha V [K06487]
138085504: intercellular adhesion molecule 1 [K06490]
ITGB3 (138083664): integrin beta 3 [K06493]
ITGAE (138083198): integrin alpha E [K06524]
ITGB4 (138083857): integrin beta 4 [K06525]
138073656: vascular cell adhesion protein 1-like isoform X1 [K06527]
138073658: vascular cell adhesion protein 1-like isoform X1 [K06527]
ITGA7 (138078396): integrin alpha 7 [K06583]
ITGA8 (138091245): integrin alpha 8 [K06584]
ITGA9 (138086959): integrin alpha 9 [K06585]
ITGA10 (138072856): integrin alpha 10 [K06586]
ITGA11 (138097203): integrin alpha 11 [K06587]
ITGB5 (138093009): integrin beta 5 [K06588]
ITGB6 (138075770): integrin beta 6 [K06589]
ITGB7 (138078301): integrin beta 7 [K06590]
ITGB8 (138080313): integrin beta 8 [K06591]
ITGAD (138076062): integrin alpha D [K06594]
MADCAM1 (138086563): mucosal vascular addressin cell adhesion molecule 1 [K06779]
NPNT (138082171): nephronectin [K06824]
FBN1 (138072660): fibrillin 1 [K06825]
MTOR (138090571): serine/threonine-protein kinase mTOR [K07203; EC 2.7.11.1]
RAC2 (138079167): Ras-related C3 botulinum toxin substrate 2 [K07860]
RAC3 (138083185): Ras-related C3 botulinum toxin substrate 3 [K07861]
COL9A2 (138073306): collagen type IX alpha [K08131]
COL9A1 (138088416): collagen type IX alpha [K08131]
COL9A3 (138091564): collagen type IX alpha [K08131]
CCND2 (138077929): G1/S-specific cyclin-D2 [K10151]
CCND3 (138069743): G1/S-specific cyclin-D3 [K10152]
TGFB1 (138095833): (RefSeq) transforming growth factor beta-1 proprotein isoform X1 [K13375]
THBS1 (138073694): thrombospondin 1 [K16857]
VEGFB (138084199): vascular endothelial growth factor B [K16858]
PGF (138074163): placenta growth factor [K16859]
FERMT1 (138091251): kindlin 1 [K17082]
FERMT2 (138074451): kindlin 2 [K17083]
FERMT3 (138083173): kindlin 3 [K17084]
PDGFB (138078402): platelet-derived growth factor subunit B [K17386]
COL2A1 (138077713): collagen type II alpha [K19719]
DMP1 (138082349): dentin matrix acidic phosphoprotein 1 [K23328]
LIMS2 (138076640): LIM and senescent cell antigen-like-containing domain protein 1/2 [K23354]
LIMS1 (138088223): LIM and senescent cell antigen-like-containing domain protein 1/2 [K23354]
FRAS1 (138081866): extracelluar matrix protein FRAS1 [K23379]
FREM1 (138081161): FRAS1-related extracelluar matrix protein 1/2 [K23380]
FREM2 (138089189): FRAS1-related extracelluar matrix protein 1/2 [K23380]
DSPP (138082425): dentin sialophosphoprotein [K23573]
FLNB (138087272): filamin-B [K27392]

The pathway described above: Integrin signaling - Capricornis sumatraensis (Sumatran serow)
KEGG pathway csum04518
